A KEGG organism pathway
Organism: Adhaeretor mobilis (Prokaryotes > Bacteria > Planctomycetota > Adhaeretor)
Derived from the reference map by orthology, which does not show that the pathway is active here.

[Reaction sequence 1]
1) GTP => Formamidopyrimidine nucleoside triphosphate. GTP + H2O <=> Formamidopyrimidine nucleoside triphosphate (R00428, EC 3.5.4.16). Catalysed by GTP cyclohydrolase IA: folE (HG15A2_18400).
2) Formamidopyrimidine nucleoside triphosphate => 2,5-Diaminopyrimidine nucleoside triphosphate. Formamidopyrimidine nucleoside triphosphate + H2O <=> 2,5-Diaminopyrimidine nucleoside triphosphate + Formate (R05046, EC 3.5.4.16). Catalysed by GTP cyclohydrolase IA: folE.
3) 2,5-Diaminopyrimidine nucleoside triphosphate <=> 2,5-Diamino-6-(5'-triphosphoryl-3',4'-trihydroxy-2'-oxopentyl)-amino-4-oxopyrimidine (R05048, EC 3.5.4.16). Catalysed by GTP cyclohydrolase IA: folE.
4) 2,5-Diamino-6-(5'-triphosphoryl-3',4'-trihydroxy-2'-oxopentyl)-amino-4-oxopyrimidine => 7,8-Dihydroneopterin 3'-triphosphate. 7,8-Dihydroneopterin 3'-triphosphate + H2O <=> 2,5-Diamino-6-(5'-triphosphoryl-3',4'-trihydroxy-2'-oxopentyl)-amino-4-oxopyrimidine (R04639, EC 3.5.4.16). Catalysed by GTP cyclohydrolase IA: folE.
5) 7,8-Dihydroneopterin 3'-triphosphate => 6-Carboxy-5,6,7,8-tetrahydropterin. 7,8-Dihydroneopterin 3'-triphosphate + H2O <=> 6-Carboxy-5,6,7,8-tetrahydropterin + Acetaldehyde + Triphosphate (R09959, EC 4.1.2.50). Catalysed by 6-pyruvoyltetrahydropterin/6-carboxytetrahydropterin synthase: HG15A2_01530, HG15A2_09930, queD (HG15A2_31970).
6) 6-Carboxy-5,6,7,8-tetrahydropterin => 7-Carboxy-7-carbaguanine. 6-Carboxy-5,6,7,8-tetrahydropterin <=> 7-Carboxy-7-carbaguanine + Ammonia (R10002, EC 4.3.99.3). Catalysed by 7-carboxy-7-deazaguanine synthase: queE (HG15A2_34900).
7) 7-Carboxy-7-carbaguanine => 7-Cyano-7-carbaguanine. 2 ATP + Ammonia + 7-Carboxy-7-carbaguanine <=> 2 AMP + 2 Diphosphate + 7-Cyano-7-carbaguanine (R09978, EC 6.3.4.20). Catalysed by 7-cyano-7-deazaguanine synthase: queC (HG15A2_34890).
8) 7-Cyano-7-carbaguanine => 7-Aminomethyl-7-carbaguanine. 7-Aminomethyl-7-carbaguanine + 2 NADP+ <=> 7-Cyano-7-carbaguanine + 2 NADPH + 2 H+ (R07605, EC 1.7.1.13). Catalysed by 7-cyano-7-deazaguanine reductase: queF (HG15A2_34880).

[Reaction sequence 2]
1) GTP => (8S)-3',8-Cyclo-7,8-dihydroguanosine 5'-triphosphate. GTP + S-Adenosyl-L-methionine + Reduced acceptor <=> (8S)-3',8-Cyclo-7,8-dihydroguanosine 5'-triphosphate + 5'-Deoxyadenosine + L-Methionine + Acceptor (R09394, EC 4.1.99.22). Catalysed by GTP 3',8-cyclase: moaA (HG15A2_18340).
2) (8S)-3',8-Cyclo-7,8-dihydroguanosine 5'-triphosphate => Precursor Z. (8S)-3',8-Cyclo-7,8-dihydroguanosine 5'-triphosphate + H2O <=> Precursor Z + Diphosphate (R11372, EC 4.6.1.17). Catalysed by cyclic pyranopterin monophosphate synthase: moaC1 (HG15A2_10350).
3) Precursor Z => Molybdopterin. Precursor Z + 2 Thiocarboxy-[sulfur-carrier protein] <=> Molybdopterin + 2 Sulfur-carrier protein (R09395, EC 2.8.1.12). Catalysed by molybdopterin synthase catalytic subunit: moaE (HG15A2_18350).
4) Molybdopterin => Adenylated molybdopterin. ATP + Molybdopterin <=> Diphosphate + Adenylated molybdopterin (R09726, EC 2.7.7.75). Catalysed by molybdopterin adenylyltransferase: moaB (HG15A2_46290).
5) Adenylated molybdopterin => Molybdoenzyme molybdenum cofactor. Adenylated molybdopterin + Molybdate <=> Molybdoenzyme molybdenum cofactor + AMP + H2O (R09735, EC 2.10.1.1). Catalysed by molybdopterin molybdotransferase: moeA_1 (HG15A2_01090), moeA_2 (HG15A2_05130).

[Reaction sequence 3 (genes listed for only part of it)]
1) GTP => Formamidopyrimidine nucleoside triphosphate. Reaction R00428 (folE), as in step 1 of reaction sequence 1.
2) Formamidopyrimidine nucleoside triphosphate => 2,5-Diaminopyrimidine nucleoside triphosphate. Reaction R05046 (folE), as in step 2 of reaction sequence 1.
3) 2,5-Diaminopyrimidine nucleoside triphosphate => 2,5-Diamino-6-(5'-triphosphoryl-3',4'-trihydroxy-2'-oxopentyl)-amino-4-oxopyrimidine. Reaction R05048 (folE), as in step 3 of reaction sequence 1.
4) 2,5-Diamino-6-(5'-triphosphoryl-3',4'-trihydroxy-2'-oxopentyl)-amino-4-oxopyrimidine => 7,8-Dihydroneopterin 3'-triphosphate. Reaction R04639 (folE), as in step 4 of reaction sequence 1.
5) 7,8-Dihydroneopterin 3'-triphosphate => Dihydroneopterin phosphate. Reaction R04638. No gene is listed for this step.
6) Dihydroneopterin phosphate => 7,8-Dihydroneopterin. Reaction R04621. No gene is listed for this step.
  Alternative to steps 5-6: 7,8-Dihydroneopterin 3'-triphosphate => 7,8-Dihydroneopterin. 7,8-Dihydroneopterin 3'-triphosphate + 3 H2O <=> 7,8-Dihydroneopterin + 3 Orthophosphate (R04620, EC 3.1.3.1). Catalysed by alkaline phosphatase D: HG15A2_42680.
7) 7,8-Dihydroneopterin => 6-(Hydroxymethyl)-7,8-dihydropterin. Reaction R03504. No gene is listed for this step.
8) 6-(Hydroxymethyl)-7,8-dihydropterin => 6-Hydroxymethyl-7,8-dihydropterin diphosphate. ATP + 6-(Hydroxymethyl)-7,8-dihydropterin <=> AMP + 6-Hydroxymethyl-7,8-dihydropterin diphosphate (R03503, EC 2.7.6.3). Catalysed by 2-amino-4-hydroxy-6-hydroxymethyldihydropteridine diphosphokinase: folK (HG15A2_46990).
9) From the product of step 7: 6-(Hydroxymethyl)-7,8-dihydropterin => Dihydropteroate. 6-(Hydroxymethyl)-7,8-dihydropterin + 4-Aminobenzoate <=> Dihydropteroate + H2O (R03066, EC 2.5.1.15). Catalysed by dihydropteroate synthase: folP (HG15A2_11240).
10) From the product of step 8: 6-Hydroxymethyl-7,8-dihydropterin diphosphate => Dihydropteroate. 6-Hydroxymethyl-7,8-dihydropterin diphosphate + 4-Aminobenzoate <=> Diphosphate + Dihydropteroate (R03067, EC 2.5.1.15). Catalysed by dihydropteroate synthase: folP.
11) Dihydropteroate => Dihydrofolate. ATP + Dihydropteroate + L-Glutamate <=> ADP + Orthophosphate + Dihydrofolate (R02237, EC 6.3.2.12, 6.3.2.17). Catalysed by dihydrofolate synthase / folylpolyglutamate synthase: HG15A2_08390.
12) Dihydrofolate <=> Tetrahydrofolate. Tetrahydrofolate + NAD+ <=> Dihydrofolate + NADH + H+ (R00936, EC 1.5.1.3). Catalysed by dihydrofolate reductase: dfrA (HG15A2_43990). Alternatively: Tetrahydrofolate + NADP+ <=> Dihydrofolate + NADPH + H+ (R00939, EC 1.5.1.3). Catalysed by dihydrofolate reductase: dfrA.

[Further reactions]
  GTP => 2,5-Diamino-6-(5-phospho-D-ribosylamino)pyrimidin-4(3H)-one. GTP + 4 H2O <=> Formate + 2,5-Diamino-6-(5-phospho-D-ribosylamino)pyrimidin-4(3H)-one + 2 Orthophosphate (R00425, EC 3.5.4.25). Catalysed by 3,4-dihydroxy 2-butanone 4-phosphate synthase / GTP cyclohydrolase II: ribBA (HG15A2_05980).
  7,8-Dihydroneopterin 3'-triphosphate => 6-Pyruvoyltetrahydropterin. 7,8-Dihydroneopterin 3'-triphosphate <=> 6-Pyruvoyltetrahydropterin + Triphosphate (R04286, EC 4.2.3.12). Catalysed by 6-pyruvoyltetrahydropterin/6-carboxytetrahydropterin synthase: HG15A2_01530, HG15A2_09930, queD.
  Dihydrofolate <=> Folate. Dihydrofolate + NAD+ <=> Folate + NADH + H+ (R02235, EC 1.5.1.3). Catalysed by dihydrofolate reductase: dfrA.
  Folate => Tetrahydrofolate. Tetrahydrofolate + 2 NAD+ <=> Folate + 2 NADH + 2 H+ (R00937, EC 1.5.1.3). Catalysed by dihydrofolate reductase: dfrA.
  Tetrahydrofolate <=> THF-L-glutamate. ATP + Tetrahydrofolate + L-Glutamate <=> ADP + Orthophosphate + THF-L-glutamate (R00942, EC 6.3.2.17). Catalysed by dihydrofolate synthase / folylpolyglutamate synthase: HG15A2_08390.
  Folate => Tetrahydrofolate. Tetrahydrofolate + 2 NADP+ <=> Folate + 2 NADPH + 2 H+ (R00940, EC 1.5.1.3). Catalysed by dihydrofolate reductase: dfrA.
  Dihydrofolate <=> Folate. Dihydrofolate + NADP+ <=> Folate + NADPH + H+ (R02236, EC 1.5.1.3). Catalysed by dihydrofolate reductase: dfrA.
  4a-Hydroxytetrahydrobiopterin => Dihydrobiopterin. 4a-Hydroxytetrahydrobiopterin <=> Dihydrobiopterin + H2O (R04734, EC 4.2.1.96). Catalysed by 4a-hydroxytetrahydrobiopterin dehydratase: HG15A2_00530.
  7,8-Dihydrobiopterin => Tetrahydrobiopterin. Tetrahydrobiopterin + NADP+ <=> 7,8-Dihydrobiopterin + NADPH + H+ (R11765, EC 1.5.1.3). Catalysed by dihydrofolate reductase: dfrA.
  Chorismate => 4-Amino-4-deoxychorismate. Chorismate + L-Glutamine <=> 4-Amino-4-deoxychorismate + L-Glutamate (R01716, EC 2.6.1.85). Catalysed by para-aminobenzoate synthetase component I: pabB (HG15A2_26590).
  5-Phospho-alpha-D-ribose 1-diphosphate + 4-Hydroxybenzoate => 4-(beta-D-Ribofuranosyl)phenol 5'-phosphate. 5-Phospho-alpha-D-ribose 1-diphosphate + 4-Hydroxybenzoate <=> 4-(beta-D-Ribofuranosyl)phenol 5'-phosphate + CO2 + Diphosphate (R11102, EC 2.4.2.54). Catalysed by beta-ribofuranosylaminobenzene 5'-phosphate synthase: HG15A2_24450.
  THF-polyglutamate <=> THF-polyglutamate. ATP + THF-polyglutamate(n) + L-Glutamate <=> ADP + Orthophosphate + THF-polyglutamate(n+1) (R04241, EC 6.3.2.17). Catalysed by dihydrofolate synthase / folylpolyglutamate synthase: HG15A2_08390.

This pathway is Folate biosynthesis - Adhaeretor mobilis.
KEGG pathway amob00790
Class: Metabolism > Metabolism of cofactors and vitamins

[Modules complete in this genome]
  Molybdenum cofactor biosynthesis, GTP => molybdenum cofactor (M00880)
  PreQ1 biosynthesis, GTP => 7-Aminomethyl-7-deazaguanine (M00988)
